Gut microbiome atlas model msp_0254: Phenylalanine, tyrosine and tryptophan biosynthesis
Organism: unclassified Lachnoclostridium (metagenomic species pangenome msp_0254)
17 reactions.
The model file names no subsystems; reactions are grouped by the subsystem or pathway that their identifiers have in BiGG, VMH, KEGG or MetaCyc, so a group may be only a fragment of its pathway.

- L-Serine + indol -> H2O + L-Tryptophan in the cytosol. L-Serine hydro-lyase (adding indoleglycerol-phosphate) (EC 4.2.1.20), no gene assigned.
- H+ + Pretyrosine -> H2O + CO2 + L-Phenylalanine in the cytosol. L-Arogenate hydro-lyase (decarboxylating) (EC 4.2.1.51, 4.2.1.91), no gene assigned.
- Oxaloacetate + Pretyrosine <-> L-Aspartate + Prephenate in the cytosol. L-Aspartate:2-oxoglutarate aminotransferase (EC 2.6.1.57, 2.6.1.78), no gene assigned.
- H+ + Prephenate -> H2O + CO2 + Phenylpyruvate in the cytosol. Prephenate hydro-lyase (decarboxylating) (EC 4.2.1.51, 4.2.1.91), no gene assigned.
- NAD + Prephenate -> NADH + CO2 + p-hydroxyphenylpyruvate in the cytosol. Prephenate:NAD+ oxidoreductase(decarboxylating) (EC 1.3.1.12, 1.3.1.43, 1.3.1.52), no gene assigned.
- H2O + Phosphoenolpyruvate + D-Erythrose4-phosphate -> Phosphate + H+ + DAHP in the cytosol. Phosphoenolpyruvate:D-erythrose-4-phosphate (EC 2.5.1.54, 4.1.2.15), no gene assigned.
- DAHP -> Phosphate + H+ + 5-Dehydroquinate in the cytosol. 2-Dehydro-3-deoxy-D-arabino-heptonate 7-phosphate phosphate-lyase (EC 4.2.3.4, 4.6.1.3), no gene assigned.
- 5-Dehydroquinate -> H2O + 3-Dehydroshikimate in the cytosol. 3-Dehydroquinate hydro-lyase (EC 4.2.1.10), no gene assigned.
- NADP + Shikimate <-> NADPH + H+ + 3-Dehydroshikimate in the cytosol. Shikimate:NADP+ 5-oxidoreductase (EC 1.1.1.25, 1.1.1.282), no gene assigned.
- Glyceraldehyde3-phosphate + indol -> Indoleglycerol phosphate in the cytosol. (1S,2R)-1-C-(indol-3-yl)glycerol 3-phosphate (EC 4.1.2.8, 4.2.1.20), no gene assigned.
- ATP + Shikimate -> ADP + 3-phosphoshikimate in the cytosol. ATP:shikimate 3-phosphotransferase (EC 2.7.1.71), no gene assigned.
- Phosphoenolpyruvate + 3-phosphoshikimate <-> Phosphate + H+ + 5-O--1-Carboxyvinyl-3-phosphoshikimate in the cytosol. Phosphoenolpyruvate:3-phosphoshikimate (EC 2.5.1.19), no gene assigned.
- 5-O--1-Carboxyvinyl-3-phosphoshikimate -> Phosphate + H+ + Chorismate in the cytosol. 5-O-(1-Carboxyvinyl)-3-phosphoshikimate phosphate-lyase (EC 4.2.3.5), no gene assigned.
- NH3 + Chorismate -> H2O + Pyruvate + H+ + Anthranilate in the cytosol. Chorismate pyruvate-lyase (amino-accepting) (EC 4.1.3.27), no gene assigned.
- Anthranilate + PRPP -> PPi + N-5-phosphoribosyl-anthranilate in the cytosol. N-(5-Phospho-D-ribosyl)anthranilate:pyrophosphate (EC 2.4.2.18), no gene assigned.
- L-Glutamine + Chorismate -> Pyruvate + L-Glutamate + H+ + Anthranilate in the cytosol. Chorismate pyruvate-lyase (amino-accepting) (EC 4.1.3.27), no gene assigned.
- Chorismate -> Prephenate in the cytosol. Chorismate pyruvatemutase (EC 5.4.99.5), no gene assigned.